A KEGG organism pathway
Organism: Mesorhizobium onobrychidis (Prokaryotes > Bacteria > Alphaproteobacteria > Mesorhizobium)
Derived from the reference map by orthology, which does not show that the pathway is active here.

[Genes]
- IHQ72_27625: hypothetical protein [K19294]
- cysE (IHQ72_23090): serine O-acetyltransferase [K00640; EC 2.3.1.30]
- IHQ72_00975: sugar transferase [K16566]
- IHQ72_26910: sugar transferase [K16566]
- IHQ72_00915: glycosyltransferase family 2 protein [K16557; EC 2.4.-.-]
- IHQ72_00920: glycosyl transferase family 1 [K16558; EC 2.-.-.-]
- IHQ72_00910: glycosyltransferase family 2 protein [K16556; EC 2.4.-.-]
- IHQ72_26860: acyltransferase [K16568]
- IHQ72_00905: glycosyltransferase family 2 protein [K16555; EC 2.4.-.-]
- IHQ72_00965: glycosyltransferase family 2 protein [K16564; EC 2.4.-.-]

This pathway is Exopolysaccharide biosynthesis - Mesorhizobium onobrychidis.
KEGG pathway moh00543
Class: Metabolism > Glycan biosynthesis and metabolism
